Chorismate biosynthesis in Tritonibacter horizontis

Class: Metabolic intermediate biosynthesis. Proteins placed by automatic annotation (unreviewed entries).

Sub-pathway: chorismate from D-erythrose 4-phosphate and phosphoenolpyruvate
Step 1 of 7: 3-deoxy-7-phosphoheptulonate synthase (EC 2.5.1.54). Genes: aroG (TRIHO_29850, A0A132BUW2)
  D-erythrose 4-phosphate + phosphoenolpyruvate + H2O = 7-phospho-2-dehydro-3-deoxy-D-arabino-heptonate + phosphate [RHEA:14717]
Step 2 of 7: 3-dehydroquinate synthase (EC 4.2.3.4). Genes: aroB (TRIHO_24560, A0A132BWA8)
  7-phospho-2-dehydro-3-deoxy-D-arabino-heptonate = 3-dehydroquinate + phosphate [RHEA:21968]
Step 3 of 7: 3-dehydroquinate dehydratase (EC 4.2.1.10). Genes: aroQ (TRIHO_26200, A0A132BWA1)
  3-dehydroquinate = 3-dehydroshikimate + H2O [RHEA:21096]
Step 4 of 7: shikimate dehydrogenase (NADP(+)) (EC 1.1.1.25). Genes: aroE_2 (TRIHO_26100, A0A132BW84), aroE_1 (TRIHO_01470, A0A132C2J9)
  shikimate + NADP(+) = 3-dehydroshikimate + NADPH + H(+) [RHEA:17737]
Step 5 of 7: shikimate kinase (EC 2.7.1.71). Genes: aroK (TRIHO_24550, A0A132BVR9)
  shikimate + ATP = 3-phosphoshikimate + ADP + H(+) [RHEA:13121]
Step 6 of 7: 3-phosphoshikimate 1-carboxyvinyltransferase (EC 2.5.1.19). Genes: aroA (TRIHO_27850, A0A132BXL7)
  3-phosphoshikimate + phosphoenolpyruvate = 5-O-(1-carboxyvinyl)-3-phosphoshikimate + phosphate [RHEA:21256]
Step 7 of 7: chorismate synthase (EC 4.2.3.5). Genes: aroC (TRIHO_02930, A0A132C4N7)
  5-O-(1-carboxyvinyl)-3-phosphoshikimate = chorismate + phosphate [RHEA:21020]
